Pathway: Biosynthesis of various plant secondary metabolites - Novosphingobium sp. PP1Y
KEGG pathway npp00999
Organism: Novosphingobium sp. PP1Y (Prokaryotes > Bacteria > Alphaproteobacteria > Novosphingobium)
The steps and any description are KEGG's general ones. This genome's genes are matched to them by orthology.
Class: Metabolism > Biosynthesis of other secondary metabolites

[Reactions]
* L-Methionine => S-Adenosyl-L-methionine. Orthophosphate + Diphosphate + S-Adenosyl-L-methionine <=> ATP + L-Methionine + H2O (R00177, EC 2.5.1.6). Catalysed by S-adenosylmethionine synthetase: PP1Y_AT23836, PP1Y_AT4237.
* cis-beta-D-Glucosyl-2-hydroxycinnamate => cis-2-Hydroxycinnamate. cis-beta-D-Glucosyl-2-hydroxycinnamate + H2O <=> cis-2-Hydroxycinnamate + D-Glucose (R04998, EC 3.2.1.21). Catalysed by beta-glucosidase: PP1Y_AT36285, PP1Y_Mpl1487, PP1Y_Mpl7609, PP1Y_Mpl8095, PP1Y_Mpl8391, PP1Y_Mpl884; beta-glucosidase: PP1Y_Mpl10315, PP1Y_Mpl1421, PP1Y_Mpl4647.
* 3-Dehydroshikimate => 3,5-Dehydroshikimate. 3-Dehydroshikimate + NADP+ <=> 3,5-Dehydroshikimate + NADPH + H+ (R12885, EC 1.1.1.25). Catalysed by shikimate dehydrogenase: PP1Y_AT37285, PP1Y_Mpl7746.
